One subsystem of KBase model GCF_000317065.1, a genome-scale metabolic model of Thalassoporum mexicanum PCC 7367: 18 reactions and 9 genes.
The model file names no subsystems; reactions are grouped by the subsystem or pathway that their identifiers have in BiGG, VMH, KEGG or MetaCyc, so a group may be only a fragment of its pathway.

1. phosphoenolpyruvate:D-arabinose-5-phosphate C-(1-carboxyvinyl)transferase (phosphate-hydrolysing, 2-carboxy-2-oxoethyl-forming), EC 2.5.1.55, 4.1.2.16
   H2O + Phosphoenolpyruvate + D-Arabinose5-phosphate → Phosphate + 3-Deoxy-D-manno-octulosonate8-phosphate  (cytosol)
   Genes: PSE7367_RS00345

2. 3-Deoxy-D-manno-octulosonate-8-phosphate 8-phosphohydrolase, EC 3.1.3.45
   H2O + 3-Deoxy-D-manno-octulosonate8-phosphate → Phosphate + KDO  (cytosol)
   Genes: PSE7367_RS00350

3. CTP:3-deoxy-D-manno-octulosonate cytidylyltransferase, EC 2.7.7.38
   CTP + KDO → PPi + H+ + CMP-KDO  (cytosol)
   Genes: PSE7367_RS00340

4. CMP-3-deoxy-D-manno-oct-2-ulosonate:lipid IVA 3-deoxy-D-manno-oct-2-ulosonate transferase, EC 2.4.99.12
   CMP-KDO + Lipid IV(A) → CMP + H+ + KDO-lipid IV(A)  (cytosol)

5. CMP-3-deoxy-D-manno-oct-2-ulosonate:(KDO)-lipid IVA 3-deoxy-D-manno-oct-2-ulosonate transferase, EC 2.4.99.13
   CMP-KDO + KDO-lipid IV(A) → CMP + H+ + kdo2-lipid iva  (cytosol)

6. Endotoxin Synthesis (lauroyl transferase), EC 2.3.1.-, 2.3.1.241
   kdo2-lipid iva + Dodecanoyl-ACP → Lauroyl-KDO2-lipid IV(A) + ACP  (cytosol)

7. Endotoxin Synthesis (myristoyl transferase), EC 2.3.1.-
   Lauroyl-KDO2-lipid IV(A) + Myristoyl-ACP → kdo2-lipid a + ACP  (cytosol)

8. (R)-3-Hydroxytetradecanoly-[acyl-carrier-protein]:UDP-N-acetyl-glucosamine 3-O-(3-hydroxytetradecanoyl)transferase, EC 2.3.1.129
   UDP-N-acetylglucosamine + H+ + HMA → UDP-3-O-(beta-hydroxymyristoyl)-N-acetylglucosamine + ACP  (cytosol)
   Genes: PSE7367_RS11645

9. UDP-3-O-[(3R)-3-hydroxymyristoyl]-N-acetylglucosamine amidohydrolase, EC 3.5.1.108
   H2O + UDP-3-O-(beta-hydroxymyristoyl)-N-acetylglucosamine ⇌ Acetate + UDP-3-O-(beta-hydroxymyristoyl)-D-glucosamine  (cytosol)
   Genes: PSE7367_RS11635

10. (3R)-3-hydroxymyristoyl-[acyl-carrier protein]:UDP-3-O-[(3R)-3-hydroxymyristoyl]-alpha-D-glucosamine N-acetyltransferase, EC 2.3.1.191
   UDP-3-O-(beta-hydroxymyristoyl)-D-glucosamine + HMA → UDP-2,3-bis(3-hydroxytetradecanoyl)glucosamine + ACP  (cytosol)
   Genes: PSE7367_RS07450

11. UDP-2,3-bis(3-hydroxytetradecanoyl)glucosamine:2,3-bis-(3-hydroxytetradecanoyl)-alpha-D-glucosaminyl-1-phosphate 2,3-bis(3-hydroxytetradecanoyl)-glucosaminyltransferase, EC 2.4.1.182
   UDP-2,3-bis(3-hydroxytetradecanoyl)glucosamine + Lipid X ⇌ UDP + Lipid A disaccharide  (cytosol)
   Genes: PSE7367_RS00150 and PSE7367_RS01480

12. ATP:2,3,2',3'-tetrakis(3-hydroxytetradecanoyl)-D-glucosaminyl-beta-D-1,6-glucosaminyl-alpha-phosphate 4-O'-phosphotransferase, EC 2.7.1.130
   ATP + Lipid A disaccharide → ADP + H+ + Lipid IV(A)  (cytosol)

13. UDP-2,3-bis[(3R)-3-hydroxymyristoyl]-alpha-D-glucosamine 2,3-bis[(3R)-3-hydroxymyristoyl]-beta-D-glucosaminyl 1-phosphate phosphohydrolase, EC 3.6.1.54
   H2O + UDP-2,3-bis(3-hydroxytetradecanoyl)glucosamine → 2 H+ + UMP + Lipid X  (cytosol)

14. D-glycero-beta-D-manno-heptose-7-phosphate aldose-ketose-isomerase, EC 5.3.1.28
   Sedoheptulose7-phosphate → D-Glycero-D-manno-heptose7-phosphate  (cytosol)

15. ATP:D-glycero-beta-D-manno-heptose 7-phosphate 1-phosphotransferase, EC 2.7.1.167
   ATP + D-Glycero-D-manno-heptose7-phosphate → ADP + H+ + D-Glycero-D-manno-heptose1-7-bisphosphate  (cytosol)

16. D-glycero-beta-D-manno-heptose 1,7-bisphosphate 7-phosphohydrolase, EC 3.1.3.82
   H2O + D-Glycero-D-manno-heptose1-7-bisphosphate → Phosphate + D-Glycero-D-manno-heptose1-phosphate  (cytosol)
   Genes: PSE7367_RS10170

17. ATP:D-glycero-beta-D-manno-heptose 1-phosphate adenylyltransferase, EC 2.7.7.70
   ATP + D-Glycero-D-manno-heptose1-phosphate → PPi + ADP-D-glycero-D-manno-heptose  (cytosol)

18. ADP-D-glycero-D-manno-heptose 6-epimerase, EC 5.1.3.20
   ADP-D-glycero-D-manno-heptose → ADP-L-glycero-D-manno-heptose  (cytosol)

Genes: PSE7367_RS00345, PSE7367_RS00350, PSE7367_RS10170, PSE7367_RS00150, PSE7367_RS01480, PSE7367_RS07450, PSE7367_RS11635, PSE7367_RS00340, PSE7367_RS11645

Subsystem: Lipopolysaccharide biosynthesis